Organism: Homo sapiens

Components:
1. WDHD1 (WD repeat and HMG-box DNA-binding protein 1, UniProt O75717)
2. TMSB4X (Thymosin beta-4, UniProt P62328)
3. SSBP2 (Single-stranded DNA-binding protein 2, UniProt P81877)
4. GABPB1 (GA-binding protein subunit beta-1, UniProt Q06547)
5. LRRC20 (Leucine-rich repeat-containing protein 20, UniProt Q8TCA0)
6. MBNL1 (Muscleblind-like protein 1, UniProt Q9NR56)
7. NEU3 (Sialidase-3, UniProt Q9UQ49)

Evidence: machine learning method evidence used in automatic assertion (ECO:0008004)

Complex: Predicted complex GABPB1-LRRC20-MBNL1-NEU3 and others
Complex Portal accession: CPX-26120